Organism: Dacryopinax primogenitus. Proteins placed by automatic annotation (unreviewed entries).

Sub-pathway: D-glyceraldehyde 3-phosphate and glycerone phosphate from D-glucose
Step 1 of 4: hexokinase (EC 2.7.1.1). Genes: DACRYDRAFT_22465 (M5G605)
  a D-hexose + ATP = a D-hexose 6-phosphate + ADP + H(+) [RHEA:22740]
  D-fructose + ATP = D-fructose 6-phosphate + ADP + H(+) [RHEA:16125]
Step 2 of 4: glucose-6-phosphate isomerase (EC 5.3.1.9). Genes: pgi (DACRYDRAFT_23845, M5G084)
  alpha-D-glucose 6-phosphate = beta-D-fructose 6-phosphate [RHEA:11816]
Step 3 of 4: 6-phosphofructokinase (EC 2.7.1.11). Genes: DACRYDRAFT_20436 (M5GDU1)
  beta-D-fructose 6-phosphate + ATP = beta-D-fructose 1,6-bisphosphate + ADP + H(+) [RHEA:16109]
Step 4 of 4: fructose-bisphosphate aldolase (EC 4.1.2.13). Genes: DACRYDRAFT_116216 (M5FZ22), DACRYDRAFT_101463 (M5G6I8), DACRYDRAFT_19806 (M5GA78)
  beta-D-fructose 1,6-bisphosphate = D-glyceraldehyde 3-phosphate + dihydroxyacetone phosphate [RHEA:14729]

Sub-pathway: D-glyceraldehyde 3-phosphate from glycerone phosphate
Step 1 of 1: triose-phosphate isomerase (EC 5.3.1.1). Genes: DACRYDRAFT_23630 (M5FR24)
  D-glyceraldehyde 3-phosphate = dihydroxyacetone phosphate [RHEA:18585]

Sub-pathway: pyruvate from D-glyceraldehyde 3-phosphate
Step 1 of 5: glyceraldehyde-3-phosphate dehydrogenase (phosphorylating) (EC 1.2.1.12); glyceraldehyde-3-phosphate dehydrogenase (NAD(P)(+)) (phosphorylating) (EC 1.2.1.59). Genes: DACRYDRAFT_54446 (M5G9H2)
  D-glyceraldehyde 3-phosphate + phosphate + NAD(+) = (2R)-3-phospho-glyceroyl phosphate + NADH + H(+) [RHEA:10300]
Step 3 of 5: phosphoglycerate mutase (2,3-diphosphoglycerate-dependent) (EC 5.4.2.11); phosphoglycerate mutase (2,3-diphosphoglycerate-independent) (EC 5.4.2.12). Genes: DACRYDRAFT_21366 (M5FY63)
  (2R)-2-phosphoglycerate = (2R)-3-phosphoglycerate [RHEA:15901]
Step 4 of 5: phosphopyruvate hydratase (EC 4.2.1.11). Genes: DACRYDRAFT_21616 (M5G9J7), DACRYDRAFT_21617 (M5GDM4)
  (2R)-2-phosphoglycerate = phosphoenolpyruvate + H2O [RHEA:10164]
Step 5 of 5: pyruvate kinase (EC 2.7.1.40). Genes: DACRYDRAFT_24851 (M5FS31)
  pyruvate + ATP = phosphoenolpyruvate + ADP + H(+) [RHEA:18157]

Not placed at a step:
Other members. Genes: DACRYDRAFT_24967 (M5FW41)

Pathway: glycolysis (carbohydrate degradation) in Dacryopinax primogenitus.
